MapMan bin: External stimuli response > light > UV-A/blue light > cryptochrome-mediated photoperception > cryptochrome photoreceptor (CRY)
Species: Oryza sativa Japonica Group
Database: MapMan bin assignment (MapMan store resource 541)
Identifier: 26.1.2.1.1
Parent bin: External stimuli response > light > UV-A/blue light > cryptochrome-mediated photoperception

Genes assigned to this bin (3):
- LOC4329738 (cryptochrome-1)
- LOC4336008 (cryptochrome-1)
- LOC9270575 (cryptochrome-1)
